Organism: Ceratophyllum demersum
Source: MapMan bin assignment (PLAZA 5.0)

Genes assigned to this bin (2):
- CDE06G1840
- CDE08G0955

MapMan bin: RNA processing > pre-mRNA splicing > U6-associated LSm accessory ribonucleoprotein complex > component LSm3
Identifier: 16.2.3.3
Parent bin: RNA processing > pre-mRNA splicing > U6-associated LSm accessory ribonucleoprotein complex
